A KEGG organism pathway
Organism: Paraglaciecola mesophila (Prokaryotes > Bacteria > other Gammaproteobacteria > Paraglaciecola)
Projected from a reference pathway through KEGG orthologs, so not all of it need apply to this organism.

Reactions
* Homogentisate => 4-Maleylacetoacetate. Homogentisate + Oxygen <=> 4-Maleylacetoacetate (R02519, EC 1.13.11.5). Catalysed by homogentisate 1,2-dioxygenase: FX988_01240, FX988_01799.
* 4-Maleylacetoacetate <=> 4-Fumarylacetoacetate (R03181, EC 5.2.1.2). Catalysed by maleylacetoacetate isomerase: FX988_01242, FX988_01797.
* 4-Fumarylacetoacetate => Fumarate + Acetoacetate. Acetoacetate + Fumarate <=> 4-Fumarylacetoacetate + H2O (R01364, EC 3.7.1.2). Catalysed by fumarylacetoacetase: FX988_01597, FX988_01241, FX988_01798.
* Acrylamide => Acrylic acid. Acrylic acid + Ammonia <=> Acrylamide + H2O (R05551, EC 3.5.1.4). Catalysed by amidase: FX988_03504, FX988_00513.
* 2-Hydroxy-6-oxoocta-2,4,7-trienoate => Acrylic acid + 2-Hydroxy-2,4-pentadienoate. 2-Hydroxy-6-oxoocta-2,4,7-trienoate + H2O <=> 2-Hydroxy-2,4-pentadienoate + Acrylic acid (R05362, EC 3.7.1.9). Catalysed by 2-hydroxymuconate-semialdehyde hydrolase: FX988_02538.
* 2-Phenylacetamide => Phenylacetic acid. 2-Phenylacetamide + H2O <=> Phenylacetic acid + Ammonia (R02540, EC 3.5.1.4). Catalysed by amidase: FX988_03504, FX988_00513.

Name of this pathway: Styrene degradation - Paraglaciecola mesophila
KEGG pathway pmes00643
Class: Metabolism > Xenobiotics biodegradation and metabolism
